Organism: Pontivivens ytuae. Proteins placed by automatic annotation (unreviewed entries).

Member: magnesium-protoporphyrin IX monomethyl ester (oxidative) cyclase (EC 1.14.13.81). Genes: acsF (I0K15_16950, A0A7S9LQJ2)
  Mg-protoporphyrin IX 13-monomethyl ester + 3 NADPH + 3 O2 + 2 H(+) = 3,8-divinyl protochlorophyllide a + 3 NADP(+) + 5 H2O [RHEA:33235]

Pathway: chlorophyll biosynthesis (porphyrin-containing compound metabolism) in Pontivivens ytuae.
